One subsystem of Gut microbiome atlas model msp_1834, a genome-scale metabolic model of unclassified Prevotellaceae (metagenomic species pangenome msp_1834): 6 reactions.
The model file names no subsystems; reactions are grouped by the subsystem or pathway that their identifiers have in BiGG, VMH, KEGG or MetaCyc, so a group may be only a fragment of its pathway.

- L-methylmalonyl-CoA ⇌ Succinyl-CoA in the cytosol. (R)-2-Methyl-3-oxopropanoyl-CoA CoA-carbonylmutase (EC 5.4.99.2), no gene assigned.
- 2-Oxoglutarate + L-Leucine ⇌ L-Glutamate + 4MOP in the cytosol. L-Leucine:2-oxoglutarate aminotransferase (EC 2.6.1.42, 2.6.1.6, 2.6.1.67), no gene assigned.
- 2-Oxoglutarate + L-Valine ⇌ L-Glutamate + 3-Methyl-2-oxobutanoate in the cytosol. L-Valine:2-oxoglutarate aminotransferase (EC 2.6.1.42, 2.6.1.6), no gene assigned.
- 2-Oxoglutarate + L-Isoleucine ⇌ L-Glutamate + 3MOP in the cytosol. L-Isoleucine:2-oxoglutarate aminotransferase (EC 2.6.1.42), no gene assigned.
- ATP + Propionyl-CoA + H2CO3 → ADP + Phosphate + H+ + D-methylmalonyl-CoA in the cytosol. Propanoyl-CoA:carbon-dioxide ligase (ADP-forming) (EC 6.4.1.3), no gene assigned.
- FADH2 + Dimethylacryloyl-CoA → FAD + Isovaleryl-CoA in the cytosol. 3-Methylbutanoyl-CoA:(acceptor) 2,3-oxidoreductase (EC 1.3.99.3, 1.3.99.10), no gene assigned.

Subsystem: Valine, leucine and isoleucine degradation